Organism: Ectopseudomonas oleovorans. Proteins placed by automatic annotation (unreviewed entries).

Member: anhydro-N-acetylmuramic acid kinase (EC 2.7.1.170). Genes: anmK (DBO86_22220, A0A2T5PGS8)
  1,6-anhydro-N-acetyl-beta-muramate + ATP + H2O = N-acetyl-D-muramate 6-phosphate + ADP + H(+) [RHEA:24952]

Pathway: 1,6-anhydro-N-acetylmuramate degradation (amino-sugar metabolism) in Ectopseudomonas oleovorans.
